Path2Models BMID000000142224: Fructose and mannose metabolism
Organism: Kazachstania africana (strain ATCC 22294 / BCRC 22015 / CBS 2517 / CECT 1963 / NBRC 1671 / NRRL Y-8276)
13 reactions and 13 genes.
The model assigns no subsystems; reactions are grouped by the KEGG pathway of their KEGG reaction, so a group may be only a fragment of its pathway. Arrows are two-way because the pipeline did not curate directions.

1. D-fructose-1,6-bisphosphate D-glyceraldehyde-3-phosphate-lyase (glycerone-phosphate-forming), EC 4.1.2.13
   D-fructofuranose 1,6-bisphosphate(4-) <=> D-glyceraldehyde 3-phosphate + glycerone phosphate  (intracellular)
   Genes: FBA1
   KEGG R01068, R01070

2. D-glyceraldehyde-3-phosphate aldose-ketose-isomerase, EC 5.3.1.1
   glycerone phosphate <=> D-glyceraldehyde 3-phosphate  (intracellular)
   Genes: TPI1
   KEGG R01015

3. D-Fructose 1-phosphate D-glyceraldehyde-3-phosphate-lyase, EC 4.1.2.13
   D-glyceraldehyde + glycerone phosphate <=> D-fructofuranose 1-phosphate(2-)  (intracellular)
   Genes: FBA1
   KEGG R02568

4. ATP:D-fructose-6-phosphate 1-phosphotransferase, EC 2.7.1.11
   H(+) + D-fructofuranose 1,6-bisphosphate(4-) + ADP <=> ATP + beta-D-fructofuranose 6-phosphate(2-)  (intracellular)
   Genes: PFK1 or PFK2 or FBP1
   KEGG R00756, R04779

5. D-Fructose-1,6-bisphosphate 1-phosphohydrolase, EC 3.1.3.11
   H2O + D-fructofuranose 1,6-bisphosphate(4-) <=> beta-D-fructofuranose 6-phosphate(2-) + phosphate  (intracellular)
   Genes: FBP1 or PFK1 or PFK2
   KEGG R00762, R04780

6. ATP:D-fructose 6-phosphotransferase, EC 2.7.1.1, 2.7.1.4
   H(+) + ADP + beta-D-fructofuranose 6-phosphate(2-) <=> beta-D-fructofuranose + ATP  (intracellular)
   Genes: GLK1 or HXK1 or HXK2
   KEGG R00760, R00867

7. beta-D-fructose-2,6-bisphosphate 2-phosphohydrolase, EC 3.1.3.25, 3.1.3.46
   H2O + beta-D-fructofuranose 2,6-bisphosphate(4-) <=> beta-D-fructofuranose 6-phosphate(2-) + phosphate  (intracellular)
   Genes: KAFR0A06360 or FBP26
   KEGG R00763, R02731

8. ATP:D-fructose-6-phosphate 2-phosphotransferase, EC 2.7.1.105, 2.7.1.11
   H(+) + beta-D-fructofuranose 2,6-bisphosphate(4-) + ADP <=> ATP + beta-D-fructofuranose 6-phosphate(2-)  (intracellular)
   Genes: PFK26
   KEGG R02732

9. D-mannose-6-phosphate aldose-ketose-isomerase, EC 5.3.1.8
   beta-D-fructofuranose 6-phosphate(2-) <=> D-mannopyranose 6-phosphate(2-)  (intracellular)
   Genes: PMI40
   KEGG R00772, R01819

10. ATP:D-mannose 6-phosphotransferase, EC 2.7.1.1, 2.7.1.7
   H(+) + D-mannopyranose 6-phosphate(2-) + ADP <=> D-mannopyranose + ATP  (intracellular)
   Genes: GLK1 or HXK1 or HXK2
   KEGG R01326

11. Protein-N(pai)-phosphohistidine:sugar N(pai)-phosphotransferase, EC 2.7.1.69
   2 H(+) + D-mannopyranose 6-phosphate(2-) + Protein histidine <=> D-mannopyranose + Protein N(pi)-phospho-L-histidine  (intracellular)
   Genes: GLK1 or HXK1 or HXK2
   KEGG R02630

12. GTP:alpha-D-mannose-1-phosphate guanylyltransferase, EC 2.7.7.13
   H(+) + GTP + alpha-D-mannose 1-phosphate(2-) <=> diphosphate(3-) + GDP-alpha-D-mannose  (intracellular)
   Genes: PSA1
   KEGG R00885

13. GDP:D-mannose-1-phosphate guanylyltransferase, EC 2.7.7.22
   H(+) + GDP-alpha-D-mannose + phosphate <=> H(+) + GDP(2-) + alpha-D-mannose 1-phosphate(2-)  (intracellular)
   Genes: PSA1
   KEGG R00883

Genes: FBA1, TPI1, PFK1, PFK2, FBP1, GLK1, HXK1, HXK2, KAFR0A06360, FBP26, PFK26, PMI40, PSA1